Photobacterium_phosphoreum_MAG_01__testmultiplegenomes_RAST_fbamodel_SEED_model (TheMEMOLab/SalmonMicrobialGenomeAtlas_SMGA): Terpenoid backbone biosynthesis
Organism: Photobacterium phosphoreum
11 reactions and 8 genes.
The model file names no subsystems; reactions are grouped by the subsystem or pathway that their identifiers have in BiGG, VMH, KEGG or MetaCyc, so a group may be only a fragment of its pathway.

1. 1-Deoxy-D-xylulose-5-phosphate isomeroreductase (rxn03958_c0), EC 1.1.1.267
   NADP + 2-C-methyl-D-erythritol4-phosphate ⇌ NADPH + H+ + 1-deoxy-D-xylulose5-phosphate  (cytosol_0)
   Genes: Photobacterium_phosphoreum_MAG_01__testmultiplegenomes.RAST.CDS.524

2. 1-hydroxy-2-methyl-2-(E)-butenyl 4-diphosphate reductase (dmpp) (rxn08352_c0), EC 1.17.1.2
   NADH + H+ + 1-Hydroxy-2-methyl-2-butenyl 4-diphosphate → H2O + NAD + DMAPP  (cytosol_0)
   Genes: Photobacterium_phosphoreum_MAG_01__testmultiplegenomes.RAST.CDS.1268

3. Isopentenyl-diphosphate delta3-delta2-isomerase (rxn00830_c0), EC 5.3.3.2
   Isopentenyldiphosphate ⇌ DMAPP  (cytosol_0)
   Genes: Photobacterium_phosphoreum_MAG_01__testmultiplegenomes.RAST.CDS.1057

4. Dimethylallyl-diphosphate:isopentenyl-diphosphate (rxn01213_c0), EC 2.5.1.1
   Isopentenyldiphosphate + DMAPP → PPi + H+ + Geranyldiphosphate  (cytosol_0)
   Genes: Photobacterium_phosphoreum_MAG_01__testmultiplegenomes.RAST.CDS.731

5. Geranyl-diphosphate:isopentenyl-diphosphate geranyltrans-transferase (rxn01466_c0), EC 2.5.1.10
   Isopentenyldiphosphate + Geranyldiphosphate → PPi + H+ + Farnesyldiphosphate  (cytosol_0)
   Genes: Photobacterium_phosphoreum_MAG_01__testmultiplegenomes.RAST.CDS.731

6. 2E 6E farnesyl diphosphate isopentenyl diphosphate farnesyltranstransferase adding 5 isopentenyl units (rxn09037_c0), EC 2.5.1.90
   5 Isopentenyldiphosphate + Farnesyldiphosphate → 5 PPi + 5 H+ + Farnesylfarnesylgeraniol  (cytosol_0)
   Genes: Photobacterium_phosphoreum_MAG_01__testmultiplegenomes.RAST.CDS.1118

7. CTP: 2-C-Methyl-D-erythritol 4-phosphate cytidylyltransferase (rxn03907_c0), EC 2.7.7.60
   CTP + 2-C-methyl-D-erythritol4-phosphate → PPi + 4--cytidine5-diphospho-2-C-methyl-D-erythritol  (cytosol_0)
   Genes: Photobacterium_phosphoreum_MAG_01__testmultiplegenomes.RAST.CDS.370

8. ATP 4 Cytidine 5 diphospho 2 C methyl D erythritol 2 phosphotransferase (rxn03908_c0), EC 2.7.1.148
   ATP + 4--cytidine5-diphospho-2-C-methyl-D-erythritol → ADP + H+ + 2-phospho-4--cytidine5-diphospho-2-C-methyl-D-erythritol  (cytosol_0)
   Genes: Photobacterium_phosphoreum_MAG_01__testmultiplegenomes.RAST.CDS.261

9. 2 Phospho 4 cytidine 5 diphospho 2 C methyl D erythritol CMP lyase cyclizing (rxn03910_c0), EC 4.6.1.12
   2-phospho-4--cytidine5-diphospho-2-C-methyl-D-erythritol ⇌ CMP + 2-C-methyl-D-erythritol2-4-cyclodiphosphate  (cytosol_0)
   Genes: Photobacterium_phosphoreum_MAG_01__testmultiplegenomes.RAST.CDS.371

10. isopentenyl-diphosphate:NAD(P)+ oxidoreductase (rxn04113_c0), EC 1.17.1.2
   NADPH + H+ + 1-Hydroxy-2-methyl-2-butenyl 4-diphosphate → H2O + NADP + Isopentenyldiphosphate  (cytosol_0)
   Genes: Photobacterium_phosphoreum_MAG_01__testmultiplegenomes.RAST.CDS.1268

11. 2E 6E farnesyl diphosphate isopentenyl diphosphate cistransferase adding 8 isopentenyl units (rxn04308_c0), EC 2.5.1.31
   trans,trans,cis-Geranylgeranyl diphosphate + 7 Isopentenyldiphosphate → 7 H+ + 7 PPi + Bactoprenyl diphosphate  (cytosol_0)
   Genes: unknown gene

Genes: Photobacterium_phosphoreum_MAG_01__testmultiplegenomes.RAST.CDS.524, Photobacterium_phosphoreum_MAG_01__testmultiplegenomes.RAST.CDS.1057, Photobacterium_phosphoreum_MAG_01__testmultiplegenomes.RAST.CDS.371, Photobacterium_phosphoreum_MAG_01__testmultiplegenomes.RAST.CDS.261, Photobacterium_phosphoreum_MAG_01__testmultiplegenomes.RAST.CDS.1268, Photobacterium_phosphoreum_MAG_01__testmultiplegenomes.RAST.CDS.370, Photobacterium_phosphoreum_MAG_01__testmultiplegenomes.RAST.CDS.731, Photobacterium_phosphoreum_MAG_01__testmultiplegenomes.RAST.CDS.1118